Metabolic network bigg_iAM_Pf480 of Plasmodium falciparum (isolate 3D7): one group of reactions.

- Purine-nucleoside phosphorylase (Inosine) (PUNP5): alpha-D-ribose 1-phosphate + hypoxanthine <=> inosine + phosphate [cytoplasm]. Genes: PNP
- Guanine phosphoribosyltransferase (GUAPRT): 5-phospho-alpha-D-ribose 1-diphosphate + guanine => GMP + diphosphate [cytoplasm]. Genes: HGPRT
- Hypoxanthine phosphoribosyltransferase (Hypoxanthine) (HXPRT): 5-phospho-alpha-D-ribose 1-diphosphate + hypoxanthine => IMP + diphosphate [cytoplasm]. Genes: HGPRT
- Purine-nucleoside phosphorylase (Deoxyadenosine) (PUNP2): 2-deoxy-alpha-D-ribose 1-phosphate + adenine <=> 2'-deoxyadenosine + phosphate [cytoplasm]. Genes: PNP
- Purine-nucleoside phosphorylase (Guanosine) (PUNP3): alpha-D-ribose 1-phosphate + guanine <=> guanosine + phosphate [cytoplasm]. Genes: PNP
- Purine-nucleoside phosphorylase (Deoxyguanosine) (PUNP4): 2-deoxy-alpha-D-ribose 1-phosphate + guanine <=> 2'-deoxyguanosine + phosphate [cytoplasm]. Genes: PNP
- Purine-nucleoside phosphorylase (Deoxyinosine) (PUNP6): 2-deoxy-alpha-D-ribose 1-phosphate + hypoxanthine <=> 2'-deoxyinosine + phosphate [cytoplasm]. Genes: PNP
- NMN synthetase (NMNS): 5-phospho-alpha-D-ribose 1-diphosphate + H(+) + nicotinamide => diphosphate + beta-nicotinamide D-ribonucleotide [cytoplasm]
- Orotate phosphoribosyltransferase (ORPT): orotidine 5'-phosphate + diphosphate <=> 5-phospho-alpha-D-ribose 1-diphosphate + orotate [cytoplasm]. Genes: OPRT or OMPDC
- Purine-nucleoside phosphorylase (Xanthosine) (PUNP7): alpha-D-ribose 1-phosphate + xanthine <=> xanthosine + phosphate [cytoplasm]. Genes: PNP
- Xanthine phosphoribosyltransferase (XPPT): 5-phospho-alpha-D-ribose 1-diphosphate + xanthine => XMP + diphosphate [cytoplasm]. Genes: HGPRT
- Adenine phosphoribosyltransferase (ADPT): diphosphate + AMP <=> 5-phospho-alpha-D-ribose 1-diphosphate + adenine [cytoplasm]
- Pyrimidine-nucleoside phosphorylase (uracil) (PYNP2r): uridine + phosphate <=> alpha-D-ribose 1-phosphate + uracil [cytoplasm]. Genes: PNP

Group: Transferases: glycosyltransferases (EC 2.4)
